Organism: Bradyrhizobium retamae. Proteins placed by automatic annotation (unreviewed entries).

Member: preQ1 synthase (EC 1.7.1.13). Genes: queF (CQ13_21575, A0A0R3N7C2)
  7-aminomethyl-7-carbaguanine + 2 NADP(+) = 7-cyano-7-carbaguanine + 2 NADPH + 3 H(+) [RHEA:13409]
Member: tRNA-guanosine(34) preQ1 transglycosylase (EC 2.4.2.29). Genes: tgt (CQ13_29580, A0A0R3MY54)
  7-aminomethyl-7-carbaguanine + guanosine(34) in tRNA = 7-aminomethyl-7-carbaguanosine(34) in tRNA + guanine [RHEA:24104]
Member: S-adenosylmethionine:tRNA ribosyltransferase-isomerase (EC 2.4.99.17). Genes: queA (CQ13_29545, A0A0R3MQV5)
  7-aminomethyl-7-carbaguanosine(34) in tRNA + S-adenosyl-L-methionine = epoxyqueuosine(34) in tRNA + adenine + L-methionine + 2 H(+) [RHEA:32155]
Member: epoxyqueuosine reductase (EC 1.17.99.6). Genes: queG (CQ13_05820, A0A0R3MVG0)
  epoxyqueuosine(34) in tRNA + AH2 = queuosine(34) in tRNA + A + H2O [RHEA:32159]

Pathway: tRNA-queuosine biosynthesis (trna modification) in Bradyrhizobium retamae.
